L-proline biosynthesis in Nitrincola nitratireducens

Class: Amino-acid biosynthesis. Proteins placed by automatic annotation (unreviewed entries).

Sub-pathway: L-glutamate 5-semialdehyde from L-glutamate
Step 1 of 2: glutamate 5-kinase (EC 2.7.2.11). Genes: proB (D791_02722, W9UTJ1)
  L-glutamate + ATP = L-glutamyl 5-phosphate + ADP [RHEA:14877]
Step 2 of 2: glutamate-5-semialdehyde dehydrogenase (EC 1.2.1.41). Genes: proA_1 (D791_02886, W9V1T1)
  L-glutamate 5-semialdehyde + phosphate + NADP(+) = L-glutamyl 5-phosphate + NADPH + H(+) [RHEA:19541]

Sub-pathway: L-proline from L-glutamate 5-semialdehyde
Step 1 of 1: pyrroline-5-carboxylate reductase (EC 1.5.1.2). Genes: proC (D791_00624, W9UZA1)
  L-proline + NADP(+) = (S)-1-pyrroline-5-carboxylate + NADPH + 2 H(+) [RHEA:14109]
  L-proline + NAD(+) = (S)-1-pyrroline-5-carboxylate + NADH + 2 H(+) [RHEA:14105]
